EMBL GEMs Methylocapsa aurea KYG T: Murein Biosynthesis
Organism: Methylocapsa aurea KYG T
12 reactions and 9 genes.
The model file names no subsystems; reactions are grouped by the subsystem or pathway that their identifiers have in BiGG, VMH, KEGG or MetaCyc, so a group may be only a fragment of its pathway.

1. Murein D,D-carboxypeptidase (murein5p3p) (periplasm) (MDDCP5pp), EC 3.4.16.4
   H2O + Two linked disacharide pentapeptide and tripeptide murein units (uncrosslinked, middle of chain) -> D-Alanine + Two linked disacharide tetrapeptide and tripeptide murein units (uncrosslinked, middle of chain)  (periplasm)
   Genes: WP_084572654.1 or WP_084572755.1 or WP_084572935.1

2. Murein L,D-carboxypeptidase (murein4p3p) (periplasm) (MLDCP2Bpp), EC 3.4.17.13
   H2O + Two linked disacharide tetrapeptide and tripeptide murein units (uncrosslinked, middle of chain) -> D-Alanine + Two linked disacharide tripeptide murein units (uncrosslinked, middle of chain)  (periplasm)

3. Murein polymerizing transglycosylase (MPTG)
   2 Undecaprenyl-diphospho-N-acetylmuramoyl-(N-acetylglucosamine)-L-ala-D-glu-meso-2,6-diaminopimeloyl-D-ala-D-ala [cytosol] -> 2 H+ [cytosol] + 2 Undecaprenyl diphosphate [cytosol] + Two linked disacharide pentapeptide murein units (uncrosslinked, middle of chain) [periplasm]
   Genes: WP_036257774.1 or WP_051953356.1 or WP_084572851.1 or WP_084572971.1 or (WP_036260151.1 and WP_051953356.1)

4. Murein crosslinking transpeptidase 1A:(A2pm->D-ala) (periplasm) (MCTP1App)
   Two linked disacharide pentapeptide murein units (uncrosslinked, middle of chain) -> D-Alanine + Two disacharide linked murein units, pentapeptide crosslinked tetrapeptide (A2pm->D-ala) (middle of chain)  (periplasm)
   Genes: WP_036257774.1

5. Murein D,D-carboxypeptidase (murein5px4p) (periplasm) (MDDCP1pp), EC 3.4.16.4
   H2O + Two disacharide linked murein units, pentapeptide crosslinked tetrapeptide (A2pm->D-ala) (middle of chain) -> D-Alanine + Two disacharide linked murein units, tetrapeptide corsslinked tetrapeptide (A2pm->D-ala) (middle of chain)  (periplasm)
   Genes: WP_084572654.1 or WP_084572755.1 or WP_084572935.1

6. Murein crosslinking transpeptidase 1B:(A2pm->A2pm) (periplasm) (MCTP1Bpp)
   Two linked disacharide pentapeptide murein units (uncrosslinked, middle of chain) -> D-Alanyl-D-alanine + Two disacharide linked murein units, pentapeptide corsslinked tripeptide (A2pm->A2pm) (middle of chain)  (periplasm)
   Genes: WP_036257774.1

7. Murein D,D-carboxypeptidase (murein5p5p) (periplasm) (MDDCP3pp), EC 3.4.16.4
   H2O + Two linked disacharide pentapeptide murein units (uncrosslinked, middle of chain) -> D-Alanine + Two linked disacharide pentapeptide and tetrapeptide murein units (uncrosslinked, middle of chain)  (periplasm)
   Genes: WP_084572654.1 or WP_084572755.1 or WP_084572935.1

8. Murein D,D-carboxypeptidase (murein5p4p) (periplasm) (MDDCP4pp), EC 3.4.16.4
   H2O + Two linked disacharide pentapeptide and tetrapeptide murein units (uncrosslinked, middle of chain) -> D-Alanine + Two linked disacharide tetrapeptide murein units (uncrosslinked, middle of chain)  (periplasm)
   Genes: WP_084572654.1 or WP_084572755.1 or WP_084572935.1

9. Murein L,D-carboxypeptidase (murein4p4p) (periplasm) (MLDCP1Bpp), EC 3.4.17.13
   H2O + Two linked disacharide tetrapeptide murein units (uncrosslinked, middle of chain) -> D-Alanine + Two linked disacharide tetrapeptide and tripeptide murein units (uncrosslinked, middle of chain)  (periplasm)

10. Murein polymerizing transglycosylase 2 (three linked units) (MPTG2)
   Undecaprenyl-diphospho-N-acetylmuramoyl-(N-acetylglucosamine)-L-ala-D-glu-meso-2,6-diaminopimeloyl-D-ala-D-ala [cytosol] + Two linked disacharide pentapeptide murein units (uncrosslinked, middle of chain) [periplasm] -> H+ [cytosol] + Undecaprenyl diphosphate [cytosol] + Three linked disacharide pentapeptide murein units (uncrosslinked, middle of chain) [periplasm]
   Genes: WP_036257774.1 or WP_051952459.1 or WP_051953356.1 or (WP_036260151.1 and WP_051953356.1)

11. Murein crosslinking transpeptidase 1A:(A2pm->D-ala) (periplasm) (MCTP2App)
   Three linked disacharide pentapeptide murein units (uncrosslinked, middle of chain) -> 2 D-Alanine + Three disacharide linked murein units (pentapeptide crosslinked tetrapeptide (A2pm->D-ala) tetrapeptide corsslinked tetrapeptide (A2pm->D-ala)) (middle of chain)  (periplasm)
   Genes: WP_036257774.1

12. Murein D,D-carboxypeptidase (murein5px4px4p) (periplasm) (MDDCP2pp), EC 3.4.16.4
   H2O + Three disacharide linked murein units (pentapeptide crosslinked tetrapeptide (A2pm->D-ala) tetrapeptide corsslinked tetrapeptide (A2pm->D-ala)) (middle of chain) -> D-Alanine + Three disacharide linked murein units (tetrapeptide crosslinked tetrapeptide (A2pm->D-ala) & tetrapeptide corsslinked tetrapeptide (A2pm->D-ala)) (middle of chain)  (periplasm)
   Genes: WP_084572654.1 or WP_084572755.1 or WP_084572935.1